glutathione biosynthesis

Organism: Zostera marina
Source: ZmarinaCyc enzyme list, placed on PMN pathways by enzyme name (computationally predicted pathway/genome database)

Identifier: GLUTATHIONESYN-PWY
Pathway class: Reductant Biosynthesis
Part of: γ-glutamyl cycle
Evidence in the reference record: experimental

Summary (from the reference record of this pathway):
General background: The tripeptide thiol glutathione (GSH; L-γ-glutamyl-L-cysteinylglycine) is ubiquitous in the vast majority of organisms. It is considered the most abundant low-molecular weight plant thiol reaching concentrations up to 2-3 mM in the cytoplasm [PMID 11489184]. In plants glutathione is linked to many processes, particularly to such involved in protection against a variety of environmental stresses [PMID 1530873]. Glutathione is an antioxidant that counteracts reactive oxygen species thus reducing oxidative stress. It is recognized as a major player in detoxifying xenobiotics [PMID 16665956] by forming less reactive or storage conjugates catalyzed by GHS S-transferases [PMID 15012285]. Glutathione has also been reported to detoxify air pollutants such as ozone and sulfur dioxide [PMID 16668420]. GHS is discussed as important storage form of reduced sulfur regulating inter-organ sulfur allocation and its biosynthesis seems to be coupled with the sulfate assimilation pathway (see sulfate reduction II (assimilatory)) [PMID 12481075]. Moreover, glutathione appears to act as signaling compound and its homeostasis is crucial for various pathways involved in cellular defense and sulfur metabolism [PMID 11997376]. Another main function of glutathione is to dispose supra-optimal concentrations of heavy metals such as cadmium that might affect enzyme functions and metabolic networks in plants. As a precursor for phytochelatin, the principal metal-binding agent in plants, glutathione is considered a vital component for the detoxification of heavy metals [PMID 16594069] [PMID 11402187]. About the pathway: The biosynthesis of glutathione is universally catalyzed in all organisms by two enzymes, glutamate-cysteine ligase [PMID 7937837] [PMID 15180996] regarded as the rate-limiting step of the pathway [PMID 1112810] and glutathione synthetase [PMID 8612643] [PMID 8914526] [PMID 15302873]. Those two steps comprise the conversion of L- glutamate, L-cysteine, glycine and 2 ATP to glutathione. The regulation of the plant enzymes is unlike those reported from other eucaryotes. For the glutamate-cysteine ligase a conformational change has been observed as means to modify enzyme activities in response to redox conditions. That differs from mammalian enzymes that regulate activity through a regulatory subunit of the enzyme [PMID 15180996].

Reaction steps:
1. L-glutamate + L-cysteine + ATP => γ-L-glutamyl-L-cysteine + ADP + phosphate + H+ (EC 6.3.2.2; GLUTCYSLIG-RXN)
   no enzyme is linked to this step in the database
2. glycine + γ-L-glutamyl-L-cysteine + ATP => glutathione + ADP + phosphate + H+ (EC 6.3.2.3; GLUTATHIONE-SYN-RXN)
   enzyme: glutathione synthetase, encoded by Zosma02g24590

Genes (1): Zosma02g24590
